Transport, Outer Membrane in Lentzea guizhouensis DHS C013
Subsystem of EMBL GEMs Lentzea guizhouensis DHS C013, a genome-scale metabolic model of Lentzea guizhouensis DHS C013. It holds 12 reactions and 1 gene.
The model file names no subsystems; reactions are grouped by the subsystem or pathway that their identifiers have in BiGG, VMH, KEGG or MetaCyc, so a group may be only a fragment of its pathway.

- 4-Hydroxybenzaldehyde [extracellular space] <=> 4-Hydroxybenzaldehyde [periplasm]. 4-hydroxybenzaldehyde transport via diffusion (extracellular to periplasm), no gene assigned.
- Adenosine [extracellular space] <=> Adenosine [periplasm]. Adenosine transport via diffusion (extracellular to periplasm), no gene assigned.
- Arsenate [extracellular space] <=> Arsenate [periplasm]. Arsenate transporter (extracellular to periplasm), no gene assigned.
- Benzoate [extracellular space] <=> Benzoate [periplasm]. Benzoate transport via diffusion (extracellular to periplasm), no gene assigned.
- Deoxyadenosine [extracellular space] <=> Deoxyadenosine [periplasm]. Deoxyadenosine transport via diffusion (extracellular to periplasm), no gene assigned.
- Deoxycytidine [extracellular space] <=> Deoxycytidine [periplasm]. Deoxycytidine transport via diffusion (extracellular to periplasm), no gene assigned.
- 4-Hydroxyphenylacetate [extracellular space] <=> 4-Hydroxyphenylacetate [periplasm]. 4-hydroxyphenylacetate transport via diffusion (extracellular to periplasm), encoded by WP_065916324.1.
- Isobutyrate [extracellular space] <=> Isobutyrate [periplasm]. Isobutyrate transport via diffusion (extracellular to periplasm), no gene assigned.
- Inosine [extracellular space] <=> Inosine [periplasm]. Inosine transport via diffusion (extracellular to periplasm), no gene assigned.
- Protoheme [periplasm] => Protoheme [extracellular space]. Protoheme transport irreversible out via diffusion (periplasm to extracellular), no gene assigned.
- Uridine [extracellular space] <=> Uridine [periplasm]. Uridine transport via diffusion (extracellular to periplasm), no gene assigned.
- Vanillin [extracellular space] <=> Vanillin [periplasm]. Vanillin transport via diffusion  extracellular to periplasm, no gene assigned.